Pathway: Glycerophospholipid metabolism - Aedes albopictus (Asian tiger mosquito)
KEGG pathway aalb00564
Organism: Aedes albopictus (Asian tiger mosquito) (Eukaryotes > Animals > Insects > Diptera)
Projected from a reference pathway through KEGG orthologs, so not all of it need apply to this organism.
Class: Metabolism > Lipid metabolism

[Reactions]
* CDP-choline => Phosphatidylcholine. CDP-choline + 1,2-Diacyl-sn-glycerol <=> CMP + Phosphatidylcholine (R01321, EC 2.7.8.2). Catalysed by choline/ethanolamine phosphotransferase: bbc (109432689), 115254120.
* CDP-ethanolamine => Phosphatidylethanolamine. CDP-ethanolamine + 1,2-Diacyl-sn-glycerol <=> CMP + Phosphatidylethanolamine (R02057, EC 2.7.8.1). Catalysed by choline/ethanolamine phosphotransferase: bbc, 115254120.
* Phosphatidate => 1,2-Diacyl-sn-glycerol. Phosphatidate + H2O <=> 1,2-Diacyl-sn-glycerol + Orthophosphate (R02239, EC 3.1.3.4). Catalysed by phospholipid phosphatase: 109416497, 109416684, 109427882, 109428194, 115266598; phosphatidate phosphatase LPIN: 109406049, Lpin (109409668).
* 1,2-Diacyl-sn-glycerol => Phosphatidate. ATP + 1,2-Diacyl-sn-glycerol <=> ADP + Phosphatidate (R02240, EC 2.7.1.107). Catalysed by diacylglycerol kinase (ATP): Dgkepsilon (109403672), Dgk (109403681), 109407968, 109407976, 109415607, 109416435, 109416447, rdgA (109424776), 115259508, 115260855.
* sn-Glycerol 3-phosphate <=> Glycerone phosphate. sn-Glycerol 3-phosphate + NAD+ <=> Glycerone phosphate + NADH + H+ (R00842, EC 1.1.1.8). Catalysed by glycerol-3-phosphate dehydrogenase (NAD+): 109622496.
* Glycerone phosphate => Acylglycerone phosphate. Acyl-CoA + Glycerone phosphate <=> CoA + Acylglycerone phosphate (R01013, EC 2.3.1.42). Catalysed by glyceronephosphate O-acyltransferase: Dhap-at (109410407).
* 1-Acyl-sn-glycerol 3-phosphate => Phosphatidate. Phosphatidate + CoA <=> 1-Acyl-sn-glycerol 3-phosphate + Acyl-CoA (R02241, EC 2.3.1.51). Catalysed by lysophosphatidate acyltransferase: 109418416, 109429615, 109429617, 109622643, 109623400, 115262876; lysophospholipid acyltransferase 1/2: oys (109419687); lysophosphatidic acid acyltransferase / lysophosphatidylinositol acyltransferase: 109430908.
* sn-Glycerol 3-phosphate <=> Glycerone phosphate. sn-Glycerol 3-phosphate + FAD <=> Glycerone phosphate + FADH2 (R00848, EC 1.1.5.3). Catalysed by glycerol-3-phosphate dehydrogenase: Gpo1 (109404865), 109414516.
* sn-Glycerol 3-phosphate => 1-Acyl-sn-glycerol 3-phosphate. sn-Glycerol 3-phosphate + Acyl-CoA <=> 1-Acyl-sn-glycerol 3-phosphate + CoA (R00851, EC 2.3.1.15). Catalysed by glycerol-3-phosphate O-acyltransferase 1/2: mino (109402364); glycerol-3-phosphate O-acyltransferase 3/4: 109411629, Gpat4 (109427263), 115261412.
* Phosphatidylethanolamine => Ethanolamine phosphate + 1,2-Diacyl-sn-glycerol. Phosphatidylethanolamine + H2O <=> 1,2-Diacyl-sn-glycerol + Ethanolamine phosphate (R02052, EC 3.1.4.62). Catalysed by ceramide phosphoethanolamine synthase / phosphatidylethanolamine phospholipase C: 109423770.
* 1-Acyl-sn-glycero-3-phosphoethanolamine => Phosphatidylethanolamine. Phosphatidylethanolamine + CoA <=> 1-Acyl-sn-glycero-3-phosphoethanolamine + Acyl-CoA (R04480, EC 2.3.1.23). Catalysed by lysophospholipid acyltransferase 1/2: oys.
* 1-Acylglycerophosphoinositol => 1-Phosphatidyl-D-myo-inositol. Acyl-CoA + 1-Acylglycerophosphoinositol <=> CoA + 1-Phosphatidyl-D-myo-inositol (R09034, EC 2.3.1.-). Catalysed by lysophosphatidic acid acyltransferase / lysophosphatidylinositol acyltransferase: 109430908.
* 1-Acyl-sn-glycero-3-phosphoserine => Phosphatidylserine. Acyl-CoA + 1-Acyl-sn-glycero-3-phosphoserine <=> CoA + Phosphatidylserine (R09035, EC 2.3.1.-). Catalysed by lysophospholipid acyltransferase 1/2: oys.

[Modules complete in this genome]
* Phosphatidylcholine (PC) biosynthesis, choline => PC (M00090)
* Phosphatidylethanolamine (PE) biosynthesis, ethanolamine => PE (M00092)
